Ligand: CALCA
Organism: Bos taurus
Protein name: Calcitonin

Receptors in cell-cell communication lists:
1. CALCR: listed by ConnectomeDB2025; inferred from the human pair; PMID 15692146
2. CALCRL (Calcitonin gene-related peptide type 1 receptor): listed by ConnectomeDB2025; inferred from the human pair; PMID 27784654
3. RAMP1: listed by ConnectomeDB2025; inferred from the human pair; PMID 15692146, 18599553, 27784654, 9620797
4. RAMP3: listed by ConnectomeDB2025; inferred from the human pair; PMID 15692146, 18599553, 26423127